EMBL GEMs Zymobacter palmae DSM 10491: Lipopolysaccharide Biosynthesis / Recycling
Organism: Zymobacter palmae DSM 10491
38 reactions and 27 genes.
The model file names no subsystems; reactions are grouped by the subsystem or pathway that their identifiers have in BiGG, VMH, KEGG or MetaCyc, so a group may be only a fragment of its pathway.

reaction | equation | compartment | EC | gene rule | PMID
KDOPS: 3-deoxy -D-manno-octulosonic -acid 8-phosphate synthase | D-Arabinose 5-phosphate + H2O + Phosphoenolpyruvate -> 3-Deoxy-D-manno-octulosonate 8-phosphate + Phosphate | cytosol | 2.5.1.55 | WP_027704981.1 | -
KDOPP: 3-deoxy-manno-octulosonate-8-phosphatase | H2O + 3-Deoxy-D-manno-octulosonate 8-phosphate -> 3-Deoxy-D-manno-2-octulosonate + Phosphate | cytosol | 3.1.3.45 | WP_084261889.1 | -
KDOCT2: 3-deoxy-manno-octulosonate cytidylyltransferase | CTP + 3-Deoxy-D-manno-2-octulosonate -> CMP-3-deoxy-D-manno-octulosonate + Diphosphate | cytosol | 2.7.7.38 | WP_027705158.1 | -
MOAT: 3-deoxy-D-manno-octulosonic acid transferase | CMP-3-deoxy-D-manno-octulosonate + 2,3,2'3'-Tetrakis(beta-hydroxymyristoyl)-D-glucosaminyl-1,6-beta-D-glucosamine 1,4'-bisphosphate -> CMP + H+ + KDO-lipid IV(A) | cytosol | 2.4.99.12 | WP_038277551.1 | -
MOAT2: 3-deoxy-D-manno-octulosonic acid transferase | CMP-3-deoxy-D-manno-octulosonate + KDO-lipid IV(A) -> CMP + H+ + KDO(2)-lipid IV(A) | cytosol | 2.4.99.13 | WP_038277551.1 | -
EDTXS1: Endotoxin Synthesis (lauroyl transferase) | Dodecanoyl-ACP (n-C12:0ACP) + KDO(2)-lipid IV(A) -> Acyl carrier protein + KDO(2)-lipid IV(A) with laurate | cytosol | 2.3.1.241 | WP_027704729.1 | -
UAGAAT: UDP-N-acetylglucosamine acyltransferase | (R)-3-Hydroxytetradecanoyl-[acyl-carrier protein] + UDP-N-acetyl-D-glucosamine <-> Acyl carrier protein + UDP-3-O-(3-hydroxytetradecanoyl)-N-acetylglucosamine | cytosol | 2.3.1.129 | WP_027705272.1 or (WP_027704683.1 and WP_027705272.1) | -
UHGADA: UDP-3-O-acetylglucosamine deacetylase | H2O + UDP-3-O-(3-hydroxytetradecanoyl)-N-acetylglucosamine -> Acetate + UDP-3-O-(3-hydroxytetradecanoyl)-D-glucosamine | cytosol | 3.5.1.108 | WP_027705336.1 | -
U23GAAT: UDP-3-O-(3-hydroxymyristoyl)glucosamine acyltransferase | (R)-3-Hydroxytetradecanoyl-[acyl-carrier protein] + UDP-3-O-(3-hydroxytetradecanoyl)-D-glucosamine -> Acyl carrier protein + H+ + UDP-2,3-bis(3-hydroxytetradecanoyl)glucosamine | cytosol | 2.3.1.191 | WP_027705274.1 | -
LPADSS: Lipid A disaccaride synthase | 2,3-Bis(3-hydroxytetradecanoyl)-beta-D-glucosaminyl 1-phosphate + UDP-2,3-bis(3-hydroxytetradecanoyl)glucosamine -> H+ + Lipid A Disaccharide + UDP | cytosol | 2.4.1.182 | WP_027705271.1 | -
TDSK: Tetraacyldisaccharide 4'kinase | ATP + Lipid A Disaccharide -> ADP + H+ + 2,3,2'3'-Tetrakis(beta-hydroxymyristoyl)-D-glucosaminyl-1,6-beta-D-glucosamine 1,4'-bisphosphate | cytosol | 2.7.1.130 | WP_027705157.1 | -
USHD: UDP-sugar hydrolase | H2O + UDP-2,3-bis(3-hydroxytetradecanoyl)glucosamine -> 2 H+ + 2,3-Bis(3-hydroxytetradecanoyl)-beta-D-glucosaminyl 1-phosphate + UMP | cytosol | 3.6.1.54 | WP_027705218.1 or WP_027706131.1 | -
EDTXS2: Endotoxin Synthesis (myristoyl transferase) | KDO(2)-lipid IV(A) with laurate + Myristoyl-ACP (n-C14:0ACP) -> Acyl carrier protein + KDO(2)-lipid (A) | cytosol | 2.3.1.243 | - | -
HEPT1: Heptosyltransferase I (LPS core synthesis) | ADP-L-glycero-D-manno-heptose + KDO(2)-lipid (A) -> ADP + H+ + Heptosyl-kdo2-lipidA | cytosol | 2.4 | - | -
HEPT2: Heptosyltransferase II (LPS core synthesis) | ADP-L-glycero-D-manno-heptose + Heptosyl-kdo2-lipidA -> ADP + H+ + Heptosyl-heptosyl-kdo2-lipidA | cytosol | 2 | WP_027704464.1 or WP_038277542.1 | -
GLCTR4: Glucosyltransferase (LPS core synthesis) (glucosyl-(1->4Hep1)-heptosyl-(1->3)-heptosyl-(1->5)-kdo2-lipidA) | Heptosyl-heptosyl-kdo2-lipidA + UDPglucose -> H+ + UDP + Glucosyl-heptosyl-heptosyl-kdo2-lipidA | cytosol | - | WP_027704433.1 | -
HEPT5: Heptosyltransferase (LPS core synthesis) (heptosyl-(1->3Hep2)-glucosyl-(1->4Hep1)-heptosyl-(1->3)-heptosyl-(1->5)-kdo2-lipidA) | ADP-L-glycero-D-manno-heptose + Glucosyl-heptosyl-heptosyl-kdo2-lipidA -> ADP + H+ + Heptosyl-glucosyl-heptosyl-heptosyl-kdo2-lipidA | cytosol | - | - | -
GM1LIPAabcpp: Geobacter metallireucens modelified lipid A transport via ABC system (periplasm) | ATP [cytosol] + H2O [cytosol] + Heptosyl-glucosyl-heptosyl-heptosyl-kdo2-lipidA [cytosol] -> ADP [cytosol] + H+ [cytosol] + Phosphate [cytosol] + Heptosyl-glucosyl-heptosyl-heptosyl-kdo2-lipidA [periplasm] | several | - | - | -
LA4NTGM1pp: 4-amino-4-deoxy-L-arabinotransferase (LPS lipid A modification, periplasmic face of membrane)) | Undecaprenyl phosphate-4-amino-4-deoxy-L-arabinose + Heptosyl-glucosyl-heptosyl-heptosyl-kdo2-lipidA -> Undecaprenyl phosphate + 4-Amino-4-deoxy-L-arabinose modified core oligosaccharide lipid A (G. metallireducens, variant 1) | periplasm | - | - | -
GM1LIPAabctex: G. metallireducens core lipid A transport via ABC system (periplasm to extracellular) | ATP [cytosol] + H2O [cytosol] + 4-Amino-4-deoxy-L-arabinose modified core oligosaccharide lipid A (G. metallireducens, variant 1) [periplasm] -> ADP [cytosol] + H+ [cytosol] + Phosphate [cytosol] + 4-Amino-4-deoxy-L-arabinose modified core oligosaccharide lipid A (G. metallireducens, variant 1) [extracellular space] | several | - | - | -
UDCPPtppi: Undecaprenyl phosphate transport (cytoplasm to periplasm) | Undecaprenyl phosphate [periplasm] -> Undecaprenyl phosphate [cytosol] | several | - | - | -
UPLA4FNT: Undecaprenyl phosphate-L-Ara4FN transferase | Undecaprenyl phosphate + Uridine 5''-diphospho-{beta}-4-deoxy-4-formamido-L-arabinose -> Undecaprenyl phosphate-4-amino-4-formyl-L-arabinose + UDP | cytosol | - | WP_084261967.1 | -
UPLA4FNF: Undecaprenyl phosphate-L-Ara4FN formylase | H2O + Undecaprenyl phosphate-4-amino-4-formyl-L-arabinose -> Formate + Undecaprenyl phosphate-4-amino-4-deoxy-L-arabinose | cytosol | - | WP_027706291.1 | -
ULA4Ntppi: Transport (cytoplasm to periplasm) | Undecaprenyl phosphate-4-amino-4-deoxy-L-arabinose [cytosol] -> Undecaprenyl phosphate-4-amino-4-deoxy-L-arabinose [periplasm] | several | - | WP_027706293.1 and WP_038279725.1 | -
LIPAabcpp: Lipid A transport via ABC system (periplasm) | ATP [cytosol] + H2O [cytosol] + KDO(2)-lipid (A) [cytosol] -> ADP [cytosol] + H+ [cytosol] + Phosphate [cytosol] + KDO(2)-lipid (A) [periplasm] | several | - | WP_027705156.1 | -
LIPAtex: Lipid A transport via vector (periplasm to extracellular) | KDO(2)-lipid (A) [periplasm] -> KDO(2)-lipid (A) [extracellular space] | several | - | - | -
EDTXS3: Endotoxin Synthesis (palmitoleoyl ACP) | Cis-hexadec-9-enoyl-[acyl-carrier protein] (n-C16:1) + KDO(2)-lipid IV(A) -> Acyl carrier protein + KDO(2)-lipid IV(A) with palmitoleoyl | cytosol | - | WP_027704729.1 | -
EDTXS4: Endotoxin Synthesis (myristoyl transferase) | KDO(2)-lipid IV(A) with palmitoleoyl + Myristoyl-ACP (n-C14:0ACP) -> Acyl carrier protein + Cold adapted KDO(2)-lipid (A) | cytosol | - | - | -
LIPACabcpp: Lipid (cold) A transport via ABC system (periplasm) | ATP [cytosol] + H2O [cytosol] + Cold adapted KDO(2)-lipid (A) [cytosol] -> ADP [cytosol] + H+ [cytosol] + Phosphate [cytosol] + Cold adapted KDO(2)-lipid (A) [periplasm] | several | - | WP_027705156.1 | -
CLIPAtex: Cold lipid A transport via vector (periplasm to extracellular) | Cold adapted KDO(2)-lipid (A) [periplasm] -> Cold adapted KDO(2)-lipid (A) [extracellular space] | several | - | - | -
S7PI: Sedoheptulose 7-phosphate isomerase | Sedoheptulose 7-phosphate -> D-Glycero-D-manno-heptose 7-phosphate | cytosol | 5.3.1.28 | WP_027705319.1 or WP_027705574.1 | -
GMHEPK: D-glycero-D-manno-heptose 7-phosphate kinase | ATP + D-Glycero-D-manno-heptose 7-phosphate -> ADP + D-Glycero-D-manno-heptose 1,7-bisphosphate + H+ | cytosol | - | WP_038277553.1 | -
GMHEPPA: D-glycero-D-manno-heptose 1,7-bisphosphate phosphatase | D-Glycero-D-manno-heptose 1,7-bisphosphate + H2O -> D-Glycero-D-manno-heptose 1-phosphate + Phosphate | cytosol | - | - | -
GMHEPAT: D-glycero-D-manno-hepose 1-phosphate adenyltransferase | ATP + D-Glycero-D-manno-heptose 1-phosphate + H+ -> ADP-D-glycero-D-manno-heptose + Diphosphate | cytosol | 2.7.7.70 | WP_038277553.1 | -
AGMHE: ADP-D-glycero-D-manno-heptose epimerase | ADP-D-glycero-D-manno-heptose -> ADP-L-glycero-D-manno-heptose | cytosol | 5.1.3.20 | WP_027704432.1 | -
UDPGDC: UDP-glucuronate C-4'' decarboxylase | NAD+ + UDP-D-glucuronate -> CO2 + NADH + UDP-4-keto-pyranose | cytosol | 1.1.1.305 | WP_027706290.1 | -
UDPKAAT: UDP-4''-ketopentose:UDP-4-amino-4-deoxy-L-arabinose aminotransferase | L-Glutamate + UDP-4-keto-pyranose <-> 2-Oxoglutarate + Uridine 5''-diphospho-{beta}-4-deoxy-4-amino-L-arabinose | cytosol | 2.6.1.87 | WP_027706289.1 | -
ULA4NFT: UDP-L-Ara4N formyltransferase | 10-Formyltetrahydrofolate + Uridine 5''-diphospho-{beta}-4-deoxy-4-amino-L-arabinose -> H+ + 5,6,7,8-Tetrahydrofolate + Uridine 5''-diphospho-{beta}-4-deoxy-4-formamido-L-arabinose | cytosol | 2.1.2.13 | WP_027706290.1 | -